Cofactor and Prosthetic Group Biosynthesis in Sulfurospirillum deleyianum DSM 6946
Subsystem of EMBL GEMs Sulfurospirillum deleyianum DSM 6946, a genome-scale metabolic model of Sulfurospirillum deleyianum DSM 6946. It holds 110 reactions and 90 genes.
The model file names no subsystems; reactions are grouped by the subsystem or pathway that their identifiers have in BiGG, VMH, KEGG or MetaCyc, so a group may be only a fragment of its pathway.

- Chorismate + L-Glutamine -> 4-amino-4-deoxychorismate + L-Glutamate in the cytosol. 4-amino-4-deoxychorismate synthase (EC 2.6.1.85), encoded by WP_012857402.1 or (WP_012857446.1 and WP_041666357.1).
- 4-amino-4-deoxychorismate -> 4-Aminobenzoate + H+ + Pyruvate in the cytosol. 4-aminobenzoate synthase (EC 4.1.3.38), encoded by WP_012856872.1 or WP_012857402.1.
- Glyceraldehyde 3-phosphate + H+ + Pyruvate -> CO2 + 1-deoxy-D-xylulose 5-phosphate in the cytosol. 1-deoxy-D-xylulose 5-phosphate synthase (EC 2.2.1.7), encoded by WP_041666209.1.
- 1-deoxy-D-xylulose 5-phosphate + H+ + NADPH -> 2-C-methyl-D-erythritol 4-phosphate + NADP+ in the cytosol. 1-deoxy-D-xylulose reductoisomerase (EC 1.1.1.267), encoded by WP_012858006.1.
- 2-C-methyl-D-erythritol 4-phosphate + CTP + H+ -> 4-(cytidine 5'-diphospho)-2-C-methyl-D-erythritol + Diphosphate in the cytosol. 2-C-methyl-D-erythritol 4-phosphate cytidylyltransferase (EC 2.7.7.60), encoded by WP_012857472.1.
- 4-(cytidine 5'-diphospho)-2-C-methyl-D-erythritol + ATP -> 2-phospho-4-(cytidine 5'-diphospho)-2-C-methyl-D-erythritol + ADP + H+ in the cytosol. 4-(cytidine 5'-diphospho)-2-C-methyl-D-erythritol kinase (EC 2.7.1.148), encoded by WP_012857395.1.
- 2-phospho-4-(cytidine 5'-diphospho)-2-C-methyl-D-erythritol -> 2-C-methyl-D-erythritol 2,4-cyclodiphosphate + CMP in the cytosol. 2-C-methyl-D-erythritol 2,4-cyclodiphosphate synthase (EC 4.6.1.12), encoded by WP_012857472.1.
- ATP + Dehydroglycine + 1-deoxy-D-xylulose 5-phosphate + H+ + IscS with bound sulfur + NADPH -> 4-Methyl-5-(2-phosphoethyl)-thiazole + AMP + CO2 + 2 H2O + IscS sulfur acceptor protein + NADP+ + Diphosphate in the cytosol. Thiazole phosphate synthesis, encoded by WP_012856002.1 and WP_012856672.1 and WP_012856913.1 and WP_012857911.1.
- 2-Methyl-4-amino-5-hydroxymethylpyrimidine diphosphate + 4-Methyl-5-(2-phosphoethyl)-thiazole + H+ -> Diphosphate + Thiamin monophosphate in the cytosol. Thiamine-phosphate diphosphorylase (EC 2.5.1.3), encoded by WP_012856615.1.
- ATP + Thiamin monophosphate -> ADP + Thiamine diphosphate in the cytosol. Thiamine-phosphate kinase (EC 2.7.4.16), encoded by WP_012856962.1.
- 2 H2O + Thiamine diphosphate -> H+ + 2 Phosphate + Thiamin in the cytosol. Acidphosphatase (EC 3.1.3.2), no gene assigned.
- L-Cysteine + IscS sulfur acceptor protein -> L-Alanine + IscS with bound sulfur in the cytosol. ISC Cysteine desulfuration, encoded by WP_012857911.1.
- L-Alanine + Pyridoxal 5'-phosphate -> Pyridoxamine 5'-phosphate + Pyruvate in the cytosol. Alanine transaminase, no gene assigned.
- H2O + Pyridoxamine 5'-phosphate -> Phosphate + Pyridoxamine in the cytosol. Hypothetical enyme (EC 3.1.3.74), no gene assigned.
- ATP + Pyridoxamine -> ADP + H+ + Pyridoxamine 5'-phosphate in the cytosol. Pyridoxamine kinase (EC 2.7.1.35), encoded by WP_012855918.1.
- H2O + O2 + Pyridoxamine 5'-phosphate -> Hydrogen peroxide + Ammonium + Pyridoxal 5'-phosphate in the cytosol. Pyridoxamine 5'-phosphate oxidase (EC 1.4.3.5), encoded by WP_012857919.1.
- [2Fe-1S] desulfurated iron-sulfur cluster + IscS with bound sulfur + IscU scaffold protein -> 4 H+ + IscS sulfur acceptor protein + IscU with bound [2Fe-2S] cluster in the cytosol. ISC [2Fe-2S] regeneration, encoded by WP_012857910.1 and WP_012857911.1.
- FADH2 + 2 Fe2+ + 2 IscS with bound sulfur + IscU with bound [2Fe-2S] cluster -> FAD + 6 H+ + 2 IscS sulfur acceptor protein + IscU with two bound [2Fe-2S] clusters in the cytosol. ISC [2Fe-2S] Synthesis II, encoded by WP_012857910.1 and WP_012857911.1.
- FADH2 + 2 H+ + IscU with two bound [2Fe-2S] clusters -> FAD + IscU with bound [4Fe-4S] cluster in the cytosol. ISC [4Fe-4S] Reduction, encoded by WP_012857910.1 and WP_012857911.1.
- 4 H+ + IscU with bound [4Fe-4S] cluster -> [4Fe-4S] iron-sulfur cluster + IscU scaffold protein in the cytosol. ISC [4Fe-4S] Transfer, encoded by WP_012857910.1 and WP_012857911.1.
- [4Fe-4S] iron-sulfur cluster + 2 S-Adenosyl-L-methionine + H+ + NAD+ + Octanoate (protein bound) -> [2Fe-2S] iron-sulfur cluster + 2 5'-Deoxyadenosine + 2 Fe2+ + Lipoate (protein bound) + 2 L-Methionine + NADH in the cytosol. Lipoate synthase, no gene assigned.
- [2Fe-2S] iron-sulfur cluster + S-Adenosyl-L-methionine + Dethiobiotin -> [2Fe-1S] desulfurated iron-sulfur cluster + Biotin + 5'-Deoxyadenosine + H+ + L-Methionine in the cytosol. Biotin synthase, no gene assigned.
- Dethiobiotin + 2 Sulfur <-> Biotin + Hydrogen sulfide in the cytosol. Biotin synthase (EC 2.8.1.6), no gene assigned.
- 5'-Deoxyadenosine + H2O -> 5'-deoxyribose + Adenine in the cytosol. 5'-deoxyadenosine nuclosidase, no gene assigned.
- Fe2+ + Protoporphyrin -> 2 H+ + Protoheme in the cytosol. Ferrochelatase (EC 4.99.1.1), encoded by WP_012857435.1.
- 4 H+ + IscU with bound [2Fe-2S] cluster -> [2Fe-2S] iron-sulfur cluster + IscU scaffold protein in the cytosol. ISC [2Fe-2S] Transfer, encoded by WP_012857910.1 and WP_012857911.1.
- IscS with bound sulfur + MoaD Protein with bound AMP + NADH -> AMP + IscS sulfur acceptor protein + MoaD Protein with thiocarboxylate + NAD+ in the cytosol. MoaD sulfuration (nadh, assumed), encoded by WP_012857465.1 and WP_012857911.1.
- Cyclic pyranopterin monophosphate + Cu2+ + 2 MoaD Protein with thiocarboxylate -> 5 H+ + 2 MoaD Protein with carboxylate + Molybdopterin in the cytosol. Molybdopterin synthase, no gene assigned.
- ATP + H+ + MoaD Protein with carboxylate -> MoaD Protein with bound AMP + Diphosphate in the cytosol. Molybdopterin synthase sulfurylase, encoded by WP_012856002.1 or WP_012857467.1.
- ATP + H+ + Molybdopterin -> Adenylated molybdopterin + Diphosphate in the cytosol. Molybdopterin adenylyltransferase (EC 2.7.7.75), encoded by WP_012857107.1.
- Molybdenum cofactor + Adenylated molybdopterin -> AMP + Bis-molybdenum cofactor + Cu2+ in the cytosol. Bis-molybdenum cofactor synthase, encoded by WP_012855964.1 or WP_012857055.1 or WP_012857907.1.
- Bis-molybdenum cofactor + GTP + H+ -> Bis-molybdopterin mono-guanine dinucleotide + Diphosphate in the cytosol. Bis-molybdopterin guanine dinucleotide synthase (single GDP), encoded by WP_012856478.1 or WP_012857817.1.
- Bis-molybdopterin mono-guanine dinucleotide + GTP + H+ -> Bis-molybdopterin guanine dinucleotide + Diphosphate in the cytosol. Bis-molybdopterin guanine dinucleotide synthase, encoded by WP_012856478.1 or WP_012857817.1.
- 2 H+ + Molybdate + Adenylated molybdopterin -> AMP + Cu2+ + H2O + Molybdenum cofactor in the cytosol. Molybdenum cofactor synthase, encoded by WP_012855964.1 or WP_012857055.1 or WP_012857907.1.
- ATP + Dihydropteroate + L-Glutamate -> ADP + 7,8-Dihydrofolate + H+ + Phosphate in the cytosol. Dihydrofolate synthase (EC 6.3.2.17), encoded by WP_012857382.1.
- 7,8-Dihydrofolate + H+ + NADPH <-> NADP+ + 5,6,7,8-Tetrahydrofolate in the cytosol. Dihydrofolate reductase (EC 1.5.1.3), no gene assigned.
- ATP + L-Glutamate + TRNA (Glu) -> AMP + L-Glutamyl-tRNA(Glu) + Diphosphate in the cytosol. Glutamyl-tRNA synthetase (EC 6.1.1.24), encoded by WP_012856482.1 and WP_012857953.1.
- L-Glutamyl-tRNA(Glu) + H+ + NADPH -> L-Glutamate 1-semialdehyde + NADP+ + TRNA (Glu) in the cytosol. Glutamyl-tRNA reductase (EC 1.2.1.70), encoded by WP_012857097.1.
- L-Glutamate 1-semialdehyde <-> 5-Amino-4-oxopentanoate in the cytosol. Glutamate-1-semialdehyde aminotransferase (EC 5.4.3.8), encoded by WP_012856642.1.
- 2 5-Amino-4-oxopentanoate -> H+ + 2 H2O + Porphobilinogen in the cytosol. Porphobilinogen synthase (EC 4.2.1.24), encoded by WP_012856184.1.
- H2O + 4 Porphobilinogen -> Hydroxymethylbilane + 4 Ammonium in the cytosol. Hydroxymethylbilane synthase (EC 4.3.1.8), encoded by WP_012857093.1.
- Hydroxymethylbilane -> H2O + Uroporphyrinogen III in the cytosol. Uroporphyrinogen-III synthase (EC 4.2.1.75), encoded by WP_012856398.1.
- 4 H+ + Uroporphyrinogen III -> 4 CO2 + Coproporphyrinogen III in the cytosol. Uroporphyrinogen decarboxylase (uroporphyrinogen III) (EC 4.1.1.37), encoded by WP_012856120.1.
- Coproporphyrinogen III + 2 H+ + O2 -> 2 CO2 + 2 H2O + Protoporphyrinogen IX in the cytosol. Coproporphyrinogen oxidase (O2 required) (EC 1.3.3.3), encoded by WP_012856064.1 or WP_012856078.1 or (WP_012856187.1 and WP_012857150.1).
- 1.5 O2 + Protoporphyrinogen IX -> 3 H2O + Protoporphyrin in the cytosol. Protoporphyrinogen oxidase (aerobic) (EC 1.3.3.4), encoded by WP_012856430.1 or WP_012857199.1.
- 2-Demethylmenaquinol 8 + S-Adenosyl-L-methionine -> S-Adenosyl-L-homocysteine + H+ + Menaquinol 8 in the cytosol. S-adenosylmethione:2-demthylmenaquinole methyltransferase (menaquinone 8) (EC 2.1.1.163), encoded by WP_012857241.1.
- 5-amino-1-(5-phospho-D-ribosyl)imidazole + H2O -> 4-Amino-2-methyl-5-phosphomethylpyrimidine + 2 Formate + 4 H+ in the cytosol. 4-amino-2-methyl-5-phosphomethylpyrimidine synthetase, encoded by WP_012856352.1.
- 4-Amino-2-methyl-5-phosphomethylpyrimidine + ATP -> 2-Methyl-4-amino-5-hydroxymethylpyrimidine diphosphate + ADP in the cytosol. Phosphomethylpyrimidine kinase (EC 2.7.4.7), encoded by WP_012856615.1 or WP_012856956.1.
- 5-amino-1-(5-phospho-D-ribosyl)imidazole + H2O + NAD+ -> 4-Amino-2-methyl-5-phosphomethylpyrimidine + 2 Formate + 3 H+ + NADH in the cytosol. 4-amino-2-methyl-5-phosphomethylpyrimidine synthetase, encoded by WP_012856352.1.
- L-Aspartate + H+ -> Beta-Alanine + CO2 in the cytosol. Aspartate 1-decarboxylase (EC 4.1.1.15), encoded by WP_012857700.1.
- Beta-Alanine + ATP + (R)-Pantoate -> AMP + H+ + (R)-Pantothenate + Diphosphate in the cytosol. Pantothenate synthase (EC 6.3.2.1), encoded by WP_012856239.1.
- ATP + (R)-Pantothenate -> D-4'-Phosphopantothenate + ADP + H+ in the cytosol. Pantothenate kinase (EC 2.7.1.33), encoded by WP_012856387.1.
- D-4'-Phosphopantothenate + CTP + L-Cysteine -> N-((R)-4-Phosphopantothenoyl)-L-cysteine + CMP + H+ + Diphosphate in the cytosol. Phosphopantothenate-cysteine ligase (EC 6.3.2.5), encoded by WP_012856905.1.
- N-((R)-4-Phosphopantothenoyl)-L-cysteine + H+ -> CO2 + Pantetheine 4'-phosphate in the cytosol. Phosphopantothenoylcysteine decarboxylase (EC 4.1.1.36), encoded by WP_012856905.1.
- ATP + H+ + Pantetheine 4'-phosphate -> Dephospho-CoA + Diphosphate in the cytosol. Pantetheine-phosphate adenylyltransferase (EC 2.7.7.3), encoded by WP_012857057.1.
- ATP + Dephospho-CoA -> ADP + CoA + H+ in the cytosol. Dephospho-CoA kinase (EC 2.7.1.24), encoded by WP_012855875.1.
- L-Aspartate + Ubiquinone-8 -> H+ + Iminoaspartate + Ubiquinol-8 in the cytosol. L-aspartate oxidase, encoded by WP_012856395.1.
- Dihydroxyacetone phosphate + Iminoaspartate -> 2 H2O + Phosphate + Quinolinate in the cytosol. Quinolinate synthase (EC 2.5.1.72), encoded by WP_041666401.1.
- 2 H+ + 5-Phospho-alpha-D-ribose 1-diphosphate + Quinolinate -> CO2 + Nicotinate D-ribonucleotide + Diphosphate in the cytosol. Nicotinate-nucleotide diphosphorylase (carboxylating) (EC 2.4.2.19), encoded by WP_012856043.1 or WP_012856604.1.
- L-Aspartate + Menaquinone 8 -> H+ + Iminoaspartate + Menaquinol 8 in the cytosol. L-aspartate oxidase, encoded by WP_012856395.1.
- L-Aspartate + Fumarate -> H+ + Iminoaspartate + Succinate in the cytosol. L-aspartate oxidase (EC 1.5.99), encoded by WP_012856395.1.
- L-Aspartate + O2 -> H+ + Hydrogen peroxide + Iminoaspartate in the cytosol. L-aspartate oxidase (EC 1.4.3.16), encoded by WP_012856395.1.
- L-Cysteine + Dethiobiotin -> L-Alanine + Biotin + 2 H+ in the cytosol. Biotin synthase (ala-L producing), encoded by WP_012857988.1.
- GTP + H2O -> Cyclic pyranopterin monophosphate + Diphosphate in the cytosol. Cyclic pyranopterin monophosphate synthase (EC 4.1.99.18), encoded by WP_012857239.1 and WP_012858022.1.
- D-Ribulose 5-phosphate -> 3,4-dihydroxy-2-butanone 4-phosphate + Formate + H+ in the cytosol. 3,4-Dihydroxy-2-butanone-4-phosphate synthase (EC 4.1.99.12), encoded by WP_012856086.1 or WP_012856183.1 or WP_012856700.1.
- 4-(1-D-Ribitylamino)-5-aminouracil + 3,4-dihydroxy-2-butanone 4-phosphate -> 6,7-Dimethyl-8-(1-D-ribityl)lumazine + 2 H2O + Phosphate in the cytosol. Riboflavin synthase (EC 2.5.1.78), encoded by WP_012857513.1 and WP_012857590.1.
- 2 6,7-Dimethyl-8-(1-D-ribityl)lumazine -> 4-(1-D-Ribitylamino)-5-aminouracil + Riboflavin in the cytosol. Riboflavin synthase (EC 2.5.1.9), encoded by WP_012857513.1 and WP_012857590.1.
- H+ + NADPH + Riboflavin -> NADP+ + Reduced riboflavin in the cytosol. Flavin reductase (EC 1.5.1.41), encoded by WP_012856935.1.
- H+ + NADH + Riboflavin -> NAD+ + Reduced riboflavin in the cytosol. Flavin reductase (NAD) (EC 1.5.1.41), encoded by WP_012856935.1.
- ATP + Riboflavin -> ADP + FMN + H+ in the cytosol. Riboflavin kinase (EC 2.7.1.26), encoded by WP_012857140.1.
- ATP + FMN + H+ -> FAD + Diphosphate in the cytosol. FMN adenylyltransferase (EC 2.7.7.2), encoded by WP_012857140.1.
- FMN + H+ + NADH -> Reduced FMN + NAD+ in the cytosol. FMN reductase (EC 1.5.1.42), no gene assigned.
- H+ + O-Succinylbenzoyl-CoA -> 1,4-dihydroxy-2-napthoyl-CoA + H2O in the cytosol. 1,4-dihydroxy-2-napthoyl-CoA synthase, no gene assigned.
- 1,4-dihydroxy-2-napthoyl-CoA + H2O -> CoA + 1,4-Dihydroxy-2-naphthoate + H+ in the cytosol. 1,4-dihydroxy-2-napthoyl-CoA thioesterase, encoded by WP_012857018.1.
- 1,4-Dihydroxy-2-naphthoate + All-trans-Octaprenyl diphosphate -> 2-Demethylmenaquinone 8 + CO2 + H+ + Diphosphate in the cytosol. 1,4-dihydroxy-2-naphthoate octaprenyltransferase, no gene assigned.
- H+ + 1-hydroxy-2-methyl-2-(E)-butenyl 4-diphosphate + NADH -> Dimethylallyl diphosphate + H2O + NAD+ in the cytosol. 1-hydroxy-2-methyl-2-(E)-butenyl 4-diphosphate reductase (dmpp) (EC 1.17.1.2), encoded by WP_012856414.1 or WP_012856415.1.
- Dimethylallyl diphosphate + Isopentenyl diphosphate -> Geranyl diphosphate + Diphosphate in the cytosol. Dimethylallyltranstransferase (EC 2.5.1.1), encoded by WP_012857697.1.
- Geranyl diphosphate + Isopentenyl diphosphate -> Farnesyl diphosphate + Diphosphate in the cytosol. Geranyltranstransferase (EC 2.5.1.10), encoded by WP_012857697.1.
- Farnesyl diphosphate + 5 Isopentenyl diphosphate -> All-trans-Octaprenyl diphosphate + 5 Diphosphate in the cytosol. Octaprenyl pyrophosphate synthase (EC 2.5.1.90), encoded by WP_012857098.1.
- 4-Hydroxybenzoate + All-trans-Octaprenyl diphosphate -> 3-Octaprenyl-4-hydroxybenzoate + Diphosphate in the cytosol. Hydroxybenzoate octaprenyltransferase (EC 2.5.1.39), encoded by WP_012855958.1.
- 3-Octaprenyl-4-hydroxybenzoate + H+ -> 2-Octaprenylphenol + CO2 in the cytosol. Octaprenyl-hydroxybenzoate decarboxylase (EC 4.1.1.98), encoded by WP_012857056.1 or WP_012857092.1.
- 2-Octaprenylphenol + 0.5 O2 -> 2-Octaprenyl-6-hydroxyphenol in the cytosol. 2-Octaprenylphenol hydroxylase, encoded by WP_012856934.1.
- Farnesyl diphosphate + 8 Isopentenyl diphosphate -> 8 Diphosphate + Undecaprenyl diphosphate in the cytosol. Undecaprenyl diphosphate synthase (EC 2.5.1, 2.5.1.31, 2.5.1.), encoded by WP_012856247.1.
- ATP + GDP -> AMP + H+ + Guanosine 3',5'-bis(diphosphate) in the cytosol. GDP diphosphokinase (EC 2.7.6.5), encoded by WP_012856449.1.
- H2O + Guanosine 3',5'-bis(diphosphate) -> GDP + Diphosphate in the cytosol. Guanosine-3',5'-bis(diphosphate) 3'-diphosphatase (EC 3.1.7.2), no gene assigned.
- Oxidized glutathione + H+ + NADPH <-> 2 Reduced glutathione + NADP+ in the cytosol. Glutathione oxidoreductase (EC 1.8.1.7), no gene assigned.
- GTP + H2O -> 2-Amino-4-hydroxy-6-(erythro-1,2,3-trihydroxypropyl)dihydropteridine triphosphate + Formate + H+ in the cytosol. GTP cyclohydrolase I (EC 3.5.4.16), encoded by WP_012855811.1 or WP_012857913.1.
- 2-Amino-4-hydroxy-6-(erythro-1,2,3-trihydroxypropyl)dihydropteridine triphosphate + H2O -> Dihydroneopterin monophosphate + H+ + Diphosphate in the cytosol. Dihydroneopterin triphosphate pyrophosphatase (EC 3.6.1.67), encoded by WP_012857149.1 or WP_012857301.1 or WP_012857584.1.
- Dihydroneopterin monophosphate + H2O -> Dihydroneopterin + Phosphate in the cytosol. Dihydroneopterin monophosphate dephosphorylase (EC 3.6.1.-), encoded by WP_012857149.1 or WP_012857301.1 or WP_012857584.1.
- GTP + 3 H2O -> 2,5-Diamino-6-(ribosylamino)-4-(3H)-pyrimidinone 5'-phosphate + Formate + 2 H+ + Diphosphate in the cytosol. GTP cyclohydrolase II (25drapp) (EC 3.5.4.25), encoded by WP_012856183.1.
- 2,5-Diamino-6-(ribosylamino)-4-(3H)-pyrimidinone 5'-phosphate + H+ + H2O -> 5-Amino-6-(5'-phosphoribosylamino)uracil + Ammonium in the cytosol. Diaminohydroxyphosphoribosylaminopryrimidine deaminase (25drapp) (EC 3.5.4.26), no gene assigned.
- 5-Amino-6-(5'-phosphoribosylamino)uracil + H+ + NADPH -> 5-Amino-6-(5'-phosphoribitylamino)uracil + NADP+ in the cytosol. 5-amino-6-(5-phosphoribosylamino)uracil reductase (EC 1.1.1.193), encoded by WP_012856054.1.
- 5-Amino-6-(5'-phosphoribitylamino)uracil + H2O -> 4-(1-D-Ribitylamino)-5-aminouracil + Phosphate in the cytosol. Pyrimidine phosphatase (EC 3.1.3.-), no gene assigned.
- ATP + GTP -> AMP + Guanosine 3'-diphosphate 5'-triphosphate + H+ in the cytosol. GTP diphosphokinase (EC 2.7.6.5), encoded by WP_012856449.1.
- Guanosine 3'-diphosphate 5'-triphosphate + H2O -> H+ + Phosphate + Guanosine 3',5'-bis(diphosphate) in the cytosol. Guanosine-5'-triphosphate,3'-diphosphate diphosphatase (EC 3.6.1.40), encoded by WP_012857068.1.
- 4-Methyl-5-(2-hydroxyethyl)-thiazole + ATP -> 4-Methyl-5-(2-phosphoethyl)-thiazole + ADP + H+ in the cytosol. Hydroxyethylthiazole kinase (EC 2.7.1.50), encoded by WP_012856955.1.
- 4-Amino-5-hydroxymethyl-2-methylpyrimidine + ATP -> 4-Amino-2-methyl-5-phosphomethylpyrimidine + ADP + H+ in the cytosol. Hydroxymethylpyrimidine kinase (ATP) (EC 2.7.1.49), encoded by WP_012855918.1 or WP_012856615.1 or WP_012856956.1.
- H+ + 1-hydroxy-2-methyl-2-(E)-butenyl 4-diphosphate + NADH -> H2O + Isopentenyl diphosphate + NAD+ in the cytosol. 1-hydroxy-2-methyl-2-(E)-butenyl 4-diphosphate reductase (ipdp) (EC 1.17.1.2), encoded by WP_012856414.1 or WP_012856415.1.
- H+ + Octanoyl-ACP (n-C8:0ACP) -> Acyl carrier protein + Octanoate (protein bound) in the cytosol. Lipoyl(octanoyl) transferase, no gene assigned.
- 3-Methyl-2-oxobutanoate + H2O + 5,10-Methylenetetrahydrofolate -> 2-Dehydropantoate + 5,6,7,8-Tetrahydrofolate in the cytosol. 3-methyl-2-oxobutanoate hydroxymethyltransferase (EC 2.1.2.11), encoded by WP_041666220.1.
- 2-Dehydropantoate + H+ + NADPH -> NADP+ + (R)-Pantoate in the cytosol. 2-dehydropantoate 2-reductase (EC 1.1.1.169), encoded by WP_012856662.1.
- H2O + NAD+ -> AMP + 2 H+ + NMN in the cytosol. NAD diphosphatase (EC 3.6.1.9), encoded by WP_012857142.1.
- ATP + H+ + NMN -> NAD+ + Diphosphate in the cytosol. Nicotinamide-nucleotide adenylyltransferase (EC 2.7.7.18), encoded by WP_012856223.1.
- ATP + NAD+ -> ADP + H+ + NADP+ in the cytosol. NAD kinase (EC 2.7.1.23), encoded by WP_012856459.1.
- ATP + Deamino-NAD+ + Ammonium -> AMP + H+ + NAD+ + Diphosphate in the cytosol. NAD synthase (nh3) (EC 6.3.1.5), encoded by WP_041666535.1.
- ATP + Pyridoxal -> ADP + H+ + Pyridoxal 5'-phosphate in the cytosol. Pyridoxal kinase (EC 2.7.1.35), encoded by WP_012855918.1.
- ATP + Pyridoxine -> ADP + H+ + Pyridoxine 5'-phosphate in the cytosol. Pyridoxine kinase (EC 2.7.1.35), encoded by WP_012855918.1.
- O2 + Pyridoxine 5'-phosphate -> Hydrogen peroxide + Pyridoxal 5'-phosphate in the cytosol. Pyridoxine 5'-phosphate oxidase (EC 1.4.3.5), encoded by WP_012857919.1.
- ATP + N Ribosylnicotinamide C11H15N2O5 -> ADP + H+ + NMN in the cytosol. Ribosylnicotinamide kinase (EC 2.7.1.22), no gene assigned.
- S-Adenosyl-L-methionine + NADPH + L-Tyrosine -> P-Cresol + 5'-Deoxyadenosine + Dehydroglycine + H+ + L-Methionine + NADP+ in the cytosol. Tyrosine lyase (EC 4.1.99.19), encoded by WP_012857921.1.